# Fatty acid degradation - Frigoriglobus tundricola
KEGG pathway ftj00071
Organism: Frigoriglobus tundricola (Prokaryotes > Bacteria > Planctomycetota > Frigoriglobus)
The steps and any description are KEGG's general ones. This genome's genes are matched to them by orthology.
Class: Metabolism > Lipid metabolism

Reactions:
* 3-Oxohexanoyl-CoA <=> Butanoyl-CoA + Acetyl-CoA. Acetyl-CoA + Butanoyl-CoA <=> CoA + 3-Oxohexanoyl-CoA (R01177, EC 2.3.1.9). Catalysed by acetyl-CoA C-acetyltransferase: FTUN_4288.
* Acetoacetyl-CoA <=> Acetyl-CoA. 2 Acetyl-CoA <=> CoA + Acetoacetyl-CoA (R00238, EC 2.3.1.9). Catalysed by acetyl-CoA C-acetyltransferase: FTUN_4288.
* Acyl-carrier protein + Long-chain fatty acid <=> Long-chain acyl-[acyl-carrier protein]. ATP + Long-chain fatty acid + Acyl-carrier protein <=> AMP + Diphosphate + Long-chain acyl-[acyl-carrier protein] (R01406, EC 6.2.1.20). Catalysed by acyl-[acyl-carrier-protein]-phospholipid O-acyltransferase / long-chain-fatty-acid--[acyl-carrier-protein] ligase: FTUN_4028.
* Primary alcohol <=> Aldehyde. Primary alcohol + NAD+ <=> Aldehyde + NADH + H+ (R00623, EC 1.1.1.1). Catalysed by alcohol dehydrogenase, propanol-preferring: FTUN_2530, FTUN_2178.
* Aldehyde <=> Fatty acid. Aldehyde + NAD+ + H2O <=> Fatty acid + NADH + H+ (R00631, EC 1.2.1.3). Catalysed by aldehyde dehydrogenase (NAD+): FTUN_5684, FTUN_2019.
